MapMan bin: Protein translocation > endoplasmic reticulum > co-translational insertion system > SRP (signal recognition particle) complex > SRP9 component
Species: Arabidopsis thaliana
Database: MapMan bin assignment (Mercator4 X4, Ensembl Plants 39)
Identifier: 23.3.1.1.3
Parent bin: Protein translocation > endoplasmic reticulum > co-translational insertion system > SRP (signal recognition particle) complex

Genes assigned to this bin (1):
- AT3G49100 (Signal recognition particle, SRP9/SRP14 subunit)
